Organism: Chenopodium quinoa
Source: MapMan bin assignment (MapMan store resource 546)

Genes assigned to this bin (2):
- aur62029103-ra
- aur62015010-ra

MapMan bin: RNA processing > organelle machinery > RNA modification > C-to-U RNA editing > PPR-type RNA editing factor activities > RNA editing factor (MEF7)
Identifier: 16.6.2.2.4.5
Parent bin: RNA processing > organelle machinery > RNA modification > C-to-U RNA editing > PPR-type RNA editing factor activities
